GDP-L-fucose biosynthesis I (from GDP-D-mannose)

Organism: Oryza nivara
Source: OnivaraCyc enzyme list, placed on PMN pathways by enzyme name (computationally predicted pathway/genome database)

Reaction steps:
1. GDP-α-D-mannose => GDP-4-dehydro-α-D-rhamnose + H2O (EC 4.2.1.47; GDPMANDEHYDRA-RXN)
   enzyme: GDP-mannose 4,6-dehydratase, encoded by ONIVA06G02910
2. GDP-4-dehydro-α-D-rhamnose => GDP-4-dehydro-6-deoxy-β-L-galactose (EC 5; FCLEPIM-RXN)
   enzyme: GDP-L-fucose synthase, encoded by ONIVA02G28560, ONIVA06G27270, ONIVA06G27290
3. GDP-4-dehydro-6-deoxy-β-L-galactose + NADPH + H+ => GDP-β-L-fucose + NADP+ (EC 1; FCLREDUCT-RXN)
   enzyme: GDP-L-fucose synthase, encoded by ONIVA02G28560, ONIVA06G27270, ONIVA06G27290

Genes (4): ONIVA06G02910, ONIVA02G28560, ONIVA06G27270, ONIVA06G27290

Identifier: PWY-66
Synonyms: GDP-L-fucose biosynthesis I (de novo synthesis)
Pathway class: GDP-sugar Biosynthesis
Linked pathways: GDP-α-D-mannose -> GDP-mannose biosynthesis; GDP-α-D-mannose -> GDP-mannose biosynthesis
Evidence in the reference record: experimental

Summary (from the reference record of this pathway):
General Information: L-Fucose is an important monosaccharide found in a diverse array of organisms. It is a carbohydrate component of bacterial lipopolysaccharides, mammalian and plant glycoproteins (such as the human antigenic glycoproteins or glycolipids of erythrocyte membranes) and various plant cell wall polysaccharides. It is found in xyloglucans and rhamnogalacturonans I and II. Fucosylation is performed by fucosyltransferases which require the activated form GDP-L-fucose (GDP-Fuc) as the donor substrate. The formation of UDP-Fuc occurs via two routes: a) a de novo synthesis route from GDP-D-mannose (this pathway), and b) a salvage pathway leading to the formation of UDP-Fuc from free L-fucose (GDP-L-fucose biosynthesis II (from L-fucose)). Key Notes on the Enzymes: The de novo synthesis of GDP-Fuc from GDP-D-mannose (GDP-Man) comprises three catalytic steps, a 4,6-dehydration, a 3,5-epimerization, and a 4-reduction. The first reaction step is catalyzed by GDP-D-mannose-4,6-dehydratase which involved the formation of the intermediate GDP-4-keto-6-deoxy-D-mannose. In Arabidopsis, the MUR1 encodes a protein which was shown to possess this catalytic activity. In Arabidopsis, E.coli and humans, the second and third reactions steps have been shown to be catalyzed by a single bifunctional polypeptide: GDP-4-keto-6-deoxymannose-3,5-epimerase-4-reductase [PMID 12881408, 9525924, 8910301]. The coexpression of Arabidopsis thaliana MUR1 and GER1 (encoding for GDP-4-keto-6-deoxymannose-3,5-epimerase-4-reductase) genes in yeast cells led to the production of GDP-Fuc from GDP-Man [PMID 12881408].
